Pathway: Terpenoid backbone biosynthesis - Blattabacterium Cpu (Cryptocercus punctulatus)
KEGG pathway bcp00900
Organism: Blattabacterium Cpu (Cryptocercus punctulatus) (Prokaryotes > Bacteria > Bacteroidota > Blattabacterium)
Derived from the reference map by orthology, which does not show that the pathway is active here.
Class: Metabolism > Metabolism of terpenoids and polyketides

Reactions:
* (R)-Mevalonate => (R)-5-Phosphomevalonate. ATP + (R)-Mevalonate <=> ADP + (R)-5-Phosphomevalonate (R02245, EC 2.7.1.36). Catalysed by mevalonate kinase: mvaK (BLBCPU_077).
* Isopentenyl diphosphate <=> Dimethylallyl diphosphate (R01123, EC 5.3.3.2). Catalysed by isopentenyl-diphosphate Delta-isomerase: idi (BLBCPU_181).
* (R)-5-Diphosphomevalonate => Isopentenyl diphosphate. ATP + (R)-5-Diphosphomevalonate <=> ADP + Orthophosphate + Isopentenyl diphosphate + CO2 (R01121, EC 4.1.1.33). Catalysed by diphosphomevalonate decarboxylase: mvaD (BLBCPU_337).
* trans,trans-Farnesyl diphosphate => di-trans,poly-cis-Undecaprenyl diphosphate. trans,trans-Farnesyl diphosphate + 8 Isopentenyl diphosphate <=> di-trans,poly-cis-Undecaprenyl diphosphate + 8 Diphosphate (R06447, EC 2.5.1.31). Catalysed by undecaprenyl diphosphate synthase: BLBCPU_079.
* trans,trans-Farnesyl diphosphate => all-trans-Octaprenyl diphosphate. trans,trans-Farnesyl diphosphate + 5 Isopentenyl diphosphate <=> all-trans-Octaprenyl diphosphate + 5 Diphosphate (R09248, EC 2.5.1.90). Catalysed by octaprenyl-diphosphate synthase: ispB (BLBCPU_284).
